A KEGG organism pathway
Organism: Janthinobacterium lividum (Prokaryotes > Bacteria > Betaproteobacteria > Janthinobacterium)
Genes are placed on KEGG's reference pathway by orthology. The organism may not use every step.

Genes:
G3257_25910: RNA pyrophosphohydrolase [K08311; EC 3.6.1.-]
G3257_23755: Rne/Rng family ribonuclease [K08300; EC 3.1.26.12]
eno (G3257_23035): phosphopyruvate hydratase [K01689; EC 4.2.1.11]
pnp (G3257_21430): polyribonucleotide nucleotidyltransferase [K00962; EC 2.7.7.8]
G3257_10015: DEAD/DEAH box helicase [K11927; EC 5.6.2.7]
G3257_13480: DEAD/DEAH box helicase [K11927; EC 5.6.2.7]
G3257_20810: DEAD/DEAH box helicase [K11927; EC 5.6.2.7]
G3257_25005: DEAD/DEAH box helicase [K11927; EC 5.6.2.7]
rnr (G3257_11245): ribonuclease R [K12573; EC 3.1.13.1]
G3257_04350: DEAD/DEAH box helicase [K05592; EC 5.6.2.7]
G3257_09320: ATP-dependent DNA helicase RecQ [K03654; EC 5.6.2.4]
G3257_22790: ATP-dependent DNA helicase RecQ [K03654; EC 5.6.2.4]
recQ (G3257_27255): DNA helicase RecQ [K03654; EC 5.6.2.4]
G3257_26605: transcription termination factor Rho [K03628]
dnaK (G3257_27160): molecular chaperone DnaK [K04043]
groL (G3257_24350): chaperonin GroEL [K04077; EC 5.6.1.7]
hfq (G3257_21930): RNA chaperone Hfq [K03666]
ppk1 (G3257_11100): polyphosphate kinase 1 [K00937; EC 2.7.4.1]
pcnB (G3257_27040): polynucleotide adenylyltransferase PcnB [K00970; EC 2.7.7.19]

This pathway is RNA degradation - Janthinobacterium lividum.
KEGG pathway jlv03018
Class: Genetic Information Processing > Folding, sorting and degradation

The correct processing, quality control and turnover of cellular RNA molecules are critical to many aspects in the expression of genetic information. In eukaryotes, two major pathways of mRNA decay exist and both pathways are initiated by poly(A) shortening of the mRNA. In the 5' to 3' pathway, this is followed by decapping which then permits the 5' to 3' exonucleolytic degradation of transcripts. In the 3' to 5' pathway, the exosome, a large multisubunit complex, plays a key role. The exosome exists in archaeal cells, too. In bacteria, endoribonuclease E, a key enzyme involved in RNA decay and processing, organizes a protein complex called degradosome. RNase E or R interacts with the phosphate-dependent exoribonuclease polynucleotide phosphorylase, DEAD-box helicases, and additional factors in the RNA-degrading complex.
